L-valine degradation in Urocolius indicus

Class: Amino-acid degradation. Proteins placed by automatic annotation (unreviewed entries).

Member: 3-hydroxyisobutyryl-CoA hydrolase (EC 3.1.2.4). Genes: Hibch (UROIND_R12502, A0A852KQI4)
  3-hydroxy-2-methylpropanoyl-CoA + H2O = 3-hydroxy-2-methylpropanoate + CoA + H(+) [RHEA:20888]
